Protein modification > phosphorylation > protein kinase (ULK)
Glycine max, MapMan bin assignment (MapMan store resource 533)

Identifier: 18.4.17
Parent bin: Protein modification > phosphorylation

Genes assigned to this bin (8):
- LOC100789255 (serine/threonine-protein kinase ATG1c)
- LOC100779262 (serine/threonine-protein kinase ATG1a)
- LOC100817590 (serine/threonine-protein kinase RUNKEL)
- LOC100782508 (serine/threonine-protein kinase ATG1a)
- LOC100777288 (serine/threonine-protein kinase RUNKEL)
- LOC100792102 (serine/threonine-protein kinase TIO)
- LOC100813995 (serine/threonine-protein kinase TIO)
- LOC100791596 (serine/threonine-protein kinase ATG1c)
